Organism: Erigeron canadensis
Source: MapMan bin assignment (PLAZA 5.0)

Subgroup 1 (55):
ECA240G1023 ECA238G1667 ECA234G2261 ECA232G2715 ECA233G0356 ECA248G2011 ECA246G4091 ECA236G2899 ECA238G2183 ECA238G3218 ECA236G2285 ECA238G1373 ECA238G0667 ECA248G0285 ECA234G3527 ECA246G2327 ECA247G3471 ECA233G3363 ECA238G4847 ECA246G1711 ECA246G0697 ECA247G2909 ECA233G4282 ECA246G1800 ECA233G0863
ECA233G5846 ECA238G3722 ECA246G2246 ECA248G1547 ECA233G4336 ECA233G3120 ECA238G4571 ECA248G2628 ECA246G5257 ECA248G2550 ECA233G3118 ECA234G1810 ECA247G2710 ECA248G0005 ECA248G0394 ECA232G3891 ECA240G0340 ECA240G4689 ECA246G4037 ECA247G3660 ECA233G5754 ECA236G4109 ECA238G1793 ECA232G4451 ECA233G0743
ECA234G0073 ECA232G0199 ECA233G1655 ECA247G0498 ECA240G2334

Subgroup 2 (1):
ECA233G2407

MapMan bin: Protein modification > phosphorylation > TKL protein kinase superfamily > RLCK-VII receptor-like protein kinase families
Identifier: 18.4.1.37
Parent bin: Protein modification > phosphorylation > TKL protein kinase superfamily
Child terms with annotated genes: Protein modification > phosphorylation > TKL protein kinase superfamily > RLCK-VII receptor-like protein kinase families > receptor-like protein kinase (RLCK-VIIa) (55); Protein modification > phosphorylation > TKL protein kinase superfamily > RLCK-VII receptor-like protein kinase families > receptor-like protein kinase (RLCK-VIIb) (1)
